Peptidyl-diphthamide biosynthesis in Cuculus canorus

Class: Protein modification. Proteins placed by automatic annotation (unreviewed entries).

Member: diphthine--ammonia ligase (EC 6.3.1.14). Genes: N303_10570 (A0A091GHR1)
  diphthine-[translation elongation factor 2] + NH4(+) + ATP = diphthamide-[translation elongation factor 2] + AMP + diphosphate + H(+) [RHEA:19753]
Member: diphthine methyl ester synthase (EC 2.1.1.314). Genes: N303_11552 (A0A091GEF5)
  2-[(3S)-amino-3-carboxypropyl]-L-histidyl-[translation elongation factor 2] + 4 S-adenosyl-L-methionine = diphthine methyl ester-[translation elongation factor 2] + 4 S-adenosyl-L-homocysteine + 3 H(+) [RHEA:42652]
Other members. Genes: N303_00318 (A0A091G0C5)
